A KEGG organism pathway
Organism: Prevotella histicola (Prokaryotes > Bacteria > Bacteroidota > Prevotella)
Derived from the reference map by orthology, which does not show that the pathway is active here.
Only part of this genome's gene assignments is listed here.

Reactions:
- Palmitoyl-CoA => 3-Dehydrosphinganine. Palmitoyl-CoA + L-Serine <=> 3-Dehydrosphinganine + CoA + CO2 (R01281, EC 2.3.1.50). Catalysed by serine palmitoyltransferase: J5A62_04995.
- 3-Dehydrosphinganine => Oxidized ceramide. 3-Dehydrosphinganine + Acyl-CoA <=> Oxidized ceramide + CoA (R13552, EC 2.3.1.-). Catalysed by bacterial ceramide synthase: J5A62_08110.
- Digalactosylceramide => Galactosylceramide. Digalactosylceramide + H2O <=> Galactosylceramide + D-Galactose (R04019, EC 3.2.1.22). Catalysed by alpha-galactosidase: J5A62_00630.
- Lactosylceramide => Glucosylceramide. Lactosylceramide + H2O <=> Glucosylceramide + D-Galactose (R03355, EC 3.2.1.23). Catalysed by beta-galactosidase: J5A62_01935, J5A62_10635.
- Gangliotriaosylceramide-II3 sulfate => Lactosylceramide sulfate. Gangliotriaosylceramide-II3 sulfate + H2O <=> Lactosylceramide sulfate + N-Acetyl-D-galactosamine (R12963, EC 3.2.1.52). Catalysed by hexosaminidase: J5A62_05595, J5A62_05795.
- GM4 => Galactosylceramide. Galactosylceramide + N-Acetylneuraminate <=> GM4 + H2O (R04018, EC 3.2.1.18). Catalysed by sialidase-1: J5A62_05600.
- Globoside => alpha-D-Galactosyl-(1->4)-beta-D-galactosyl-(1->4)-beta-D-glucosyl-(1<->1)-ceramide. alpha-D-Galactosyl-(1->4)-beta-D-galactosyl-(1->4)-beta-D-glucosyl-(1<->1)-ceramide + N-Acetyl-D-galactosamine <=> Globoside + H2O (R04184, EC 3.2.1.52). Catalysed by hexosaminidase: J5A62_05595, J5A62_05795.
- alpha-D-Galactosyl-(1->4)-beta-D-galactosyl-(1->4)-beta-D-glucosyl-(1<->1)-ceramide => Lactosylceramide. alpha-D-Galactosyl-(1->4)-beta-D-galactosyl-(1->4)-beta-D-glucosyl-(1<->1)-ceramide + H2O <=> D-Galactose + Lactosylceramide (R03618, EC 3.2.1.22). Catalysed by alpha-galactosidase: J5A62_00630.
- N-Acetyl-D-galactosaminyl-(N-acetylneuraminyl)-D-galactosyl-D-glucosylceramide => GM3. N-Acetyl-D-galactosaminyl-(N-acetylneuraminyl)-D-galactosyl-D-glucosylceramide + H2O <=> GM3 + N-Acetyl-D-galactosamine (R04586, EC 3.2.1.52). Catalysed by hexosaminidase: J5A62_05595, J5A62_05795.
- GM3 => Lactosylceramide. Lactosylceramide + N-Acetylneuraminate <=> GM3 + H2O (R03491, EC 3.2.1.18). Catalysed by sialidase-1: J5A62_05600.
- GA2 => Lactosylceramide. GA2 + H2O <=> Lactosylceramide + N-Acetyl-D-galactosamine (R03492, EC 3.2.1.52). Catalysed by hexosaminidase: J5A62_05595, J5A62_05795.

This pathway is Sphingolipid metabolism - Prevotella histicola.
KEGG pathway phis00600
Class: Metabolism > Lipid metabolism
